UDP-N-acetyl-D-glucosamine biosynthesis II

Organism: Cucumis sativus
Source: CucumberCyc enzyme list, placed on PMN pathways by enzyme name (computationally predicted pathway/genome database)

Steps:
1. D-glucopyranose + ATP => D-glucopyranose 6-phosphate + ADP + H+ (EC 2.7.1.1, 2.7.1.2; GLUCOKIN-RXN)
   enzyme: hexokinase, encoded by Cucsa.116670, Cucsa.116690, Cucsa.124020, Cucsa.333900, Cucsa.343000, Cucsa.170370, Cucsa.103600, Cucsa.288790
2. α-D-glucose 6-phosphate <=> β-D-fructofuranose 6-phosphate (EC 5.3.1.9; PGLUCISOM-RXN)
   enzyme: glucose-6-phosphate isomerase, encoded by Cucsa.232220, Cucsa.160760
3. L-glutamine + β-D-fructofuranose 6-phosphate <=> L-glutamate + D-glucosamine 6-phosphate (EC 2.6.1.16; L-GLN-FRUCT-6-P-AMINOTRANS-RXN)
   no enzyme is linked to this step in the database
4. D-glucosamine 6-phosphate + acetyl-CoA => N-acetyl-D-glucosamine 6-phosphate + H+ + coenzyme A (EC 2.3.1.4; GLUCOSAMINEPNACETYLTRANS-RXN)
   enzyme: glucosamine-6-phosphate acetyltransferase, encoded by Cucsa.241140
5. N-acetyl-D-glucosamine 6-phosphate => N-acetyl-α-D-glucosamine 1-phosphate (EC 5.4.2.3; PHOSACETYLGLUCOSAMINEMUT-RXN)
   enzyme: phosphoacetylglucosamine mutase, encoded by Cucsa.181860
6. UTP + N-acetyl-α-D-glucosamine 1-phosphate + H+ => UDP-N-acetyl-α-D-glucosamine + diphosphate (EC 2.7.7.23; NAG1P-URIDYLTRANS-RXN)
   enzyme: N-acetylglucosamine-1-phosphate uridyltransferase, encoded by Cucsa.048760

Genes (13): Cucsa.116670, Cucsa.116690, Cucsa.124020, Cucsa.333900, Cucsa.343000, Cucsa.170370, Cucsa.103600, Cucsa.288790, Cucsa.232220, Cucsa.160760, Cucsa.241140, Cucsa.181860, Cucsa.048760

Identifier: UDPNACETYLGALSYN-PWY
Synonyms: UDP-N-acetylgalactosamine biosynthesis; hexosamine biosynthetic pathway
Pathway class: UDP-N-acetyl-D-glucosamine Biosynthesis
Evidence in the reference record: computational

Summary (from the reference record of this pathway):
General Information: UDP-N-acetyl-α-D-glucosamine (UDP-GlcNAc) plays an important role in protein and lipid glycosylation in eukaryotes. The glycans on cell surface glycoproteins are instrumental for cell-cell or cell-matrix interactions, although their exact function is poorly understood [PMID 8278542]. Asn (N)-linked glycans (N-glycans) are components of most membrane-associated and secreted proteins in eukaryotic cells. N-glycans are assembled by the initial step of the transfer of a synthesized dolichol-linked oligosaccharide precursor en bloc to a nascent polypeptide chain in the endoplasmic reticulum (see dolichyl-diphosphooligosaccharide biosynthesis) [PMID 17138701]. UDP-GlcNAc also involves the generation of glycosylphosphatidylinositol linkers for anchoring a variety of cell surface molecules to the plasma membrane. Glycosylphosphatidylinositol assembly initiates with the transfer of GlcNAc from UDP-GlcNAc to an L-1-phosphatidyl-inositol (see reaction an L-1-phosphatidyl-inositol + UDP-N-acetyl-α-D-glucosamine = a 6-(N-acetyl-α-D-glucosaminyl)-1-phosphatidyl-1D-myo-inositol + UDP + H+) [PMID 15772281], which is catalyzed by O-linked N-acetylglucosamine transferases (OGTs). OGT activity is required during gametogenesis and embryogenesis [PMID 12136030]. Generation of UDP-GlcNAc is possible by both de novo synthesis (this pathway) and salvage pathways, and the respective enzymes have been identified. In Arabidopsis, enzymes have been predicted to catalyze all the steps of this pathway, but their catalytic activities remain to be ascertained.
